Organism: Abyssibius alkaniclasticus 960558, genome GCF_020447305.1 (Alphaproteobacteria); 1 of 27 orthologous groups of one pathway present.

- PilF, Type IV pilus assembly pilotin PilF, contains TPR repeats (COG3063): LGT41_RS14650 (WP_274127659.1, 188 aa)
Not found in this genome: EpsS (COG6003), FimT (COG4970), GspC (COG3031), GspD (COG1450), GspE (COG2804), GspF (COG1459), GspL (COG4972), GspM (COG3166), GspN (COG6001), GspO (COG1989), GspO (COG2165), GspS (COG6002), ComE (COG4796), PulJ (COG4795), PilO (COG3167), FimV (COG3170), PilA (COG4969), PilE (COG4968), PilJ (COG6004), PilT (COG2805), PilV (COG4967), PilW (COG4966), PilX (COG4726), PilY1 (COG3419), PilX2 (COG6006), PilY2 (COG6005)

Pathway or system: Type II secretion/Type IV pili.
